# Multi-process regulation > G-protein-dependent signalling > regulatory protein (RGS1) of G-protein signalling

Organism: Cucumis sativus
Source: MapMan bin assignment (MapMan store resource 536)

Genes assigned to this bin (1):
- csav3_5g030670

Identifier: 27.9.3
Parent bin: Multi-process regulation > G-protein-dependent signalling
